Organism: Candidatus Saccharibacteria bacterium GW2011 GWC2 44 17, genome GCA_001029695.1 (Other_Bacteria); 9 of 27 orthologous groups of one pathway present.

- GspE, Type II secretion system/type IV pilus assembly ATPase GspE/PulE/PilB (COG2804): UW38_C0001G0266 (AKM80129.1, 541 aa), UW38_C0001G0528 (AKM80377.1, 593 aa), UW38_C0001G0881 (AKM80720.1, 587 aa)
- GspF, Type II secretion system/type IV pilus membrane platform protein GspF/PulF/PilC (COG1459): UW38_C0001G0529 (AKM80378.1, 409 aa), UW38_C0001G0883 (AKM80722.1, 402 aa)
- GspL, Type II secretion system/type IV pilus alignment protein GspL/PulL/PilM (COG4972): UW38_C0001G0530 (AKM80379.1, 350 aa), UW38_C0001G0877 (AKM80716.1, 348 aa)
- GspM, Type II secretion system/type IV pilus alignment protein GspM/PulM/PilN (COG3166): UW38_C0001G0531 (AKM80380.1, 191 aa)
- GspO, Type II secretion system/type IV prepilin peptidase GspO/PulO/PilD (COG1989): UW38_C0001G0885 (AKM80724.1, 299 aa)
- GspO, Type II secretion system/type IV prepilin peptidase GspO/PulO/PilD (COG2165): UW38_C0001G0067 (AKM79937.1, 282 aa), UW38_C0001G0080 (AKM79949.1, 175 aa), UW38_C0001G0240 (AKM80105.1, 247 aa), UW38_C0001G0430 (AKM80286.1, 136 aa), UW38_C0001G0476 (AKM80330.1, 259 aa), UW38_C0001G0480 (AKM80333.1, 154 aa), UW38_C0001G0537 (AKM80386.1, 158 aa), UW38_C0001G0780 (AKM80622.1, 171 aa), UW38_C0001G0781 (AKM80623.1, 176 aa), UW38_C0001G0822 (AKM80661.1, 165 aa), UW38_C0001G0867 (AKM80706.1, 210 aa), UW38_C0001G0884 (AKM80723.1, 159 aa), UW38_C0001G0886 (AKM80725.1, 253 aa), UW38_C0001G0996 (AKM80826.1, 202 aa), UW38_C0001G1061 (AKM80891.1, 173 aa), UW38_C0001G1080 (AKM80910.1, 261 aa)
- PulJ, Type II secretion system protein PulJ/XcpW (COG4795): UW38_C0001G0432 (AKM80288.1, 576 aa), UW38_C0001G0887 (AKM80726.1, 212 aa)
- PilE, Type IV pilus minor pilin/pseudopilin PilE (COG4968): UW38_C0001G0431 (AKM80287.1, 140 aa)
- PilT, Type IV pilus retraction ATPase PilT/PilU (COG2805): UW38_C0001G0882 (AKM80721.1, 356 aa)
Not found in this genome: EpsS (COG6003), FimT (COG4970), GspC (COG3031), GspD (COG1450), GspN (COG6001), GspS (COG6002), ComE (COG4796), PilO (COG3167), FimV (COG3170), PilA (COG4969), PilF (COG3063), PilJ (COG6004), PilV (COG4967), PilW (COG4966), PilX (COG4726), PilY1 (COG3419), PilX2 (COG6006), PilY2 (COG6005)

Pathway or system: Type II secretion/Type IV pili.
